Path2Models BMID000000141272: Glycerophospholipid metabolism
Organism: Nitrosopumilus maritimus (strain SCM1)
2 reactions and 2 genes.
The model assigns no subsystems; reactions are grouped by the KEGG pathway of their KEGG reaction, so a group may be only a fragment of its pathway. Arrows are two-way because the pipeline did not curate directions.

reaction | equation | compartment | EC | gene rule | PMID
MNXR2434_i: CTP:sn-glycerol-3-phosphate cytidylyltransferase | H(+) + diphosphate(3-) + CDP-glycerol(2-) <-> H(+) + CTP(3-) + sn-glycerol 3-phosphate(2-) | intracellular | 2.7.7.39 | NMAR_RS06950 | -
MNXR1099_i: CDP-diacylglycerol:sn-glycerol-3-phosphate 3-phosphatidyltransferase | H(+) + CMP + 3-(3-sn-phosphatidyl)-sn-glycerol 1-phosphate <-> a CDP-diacylglycerol + sn-glycerol 3-phosphate(2-) | intracellular | 2.7.8.5 | NMAR_RS04950 | -